Organism: Streptomyces roseus. Proteins placed by automatic annotation (unreviewed entries).

Sub-pathway: IMP from 5-formamido-1-(5-phospho-D-ribosyl)imidazole-4-carboxamide
Step 1 of 1: IMP cyclohydrolase (EC 3.5.4.10); phosphoribosylaminoimidazolecarboxamide formyltransferase (EC 2.1.2.3). Genes: purH (ACS04_00025, A0A0J7ARJ6)
  IMP + H2O = 5-formamido-1-(5-phospho-D-ribosyl)imidazole-4-carboxamide [RHEA:18445]
  (6R)-10-formyltetrahydrofolate + 5-amino-1-(5-phospho-beta-D-ribosyl)imidazole-4-carboxamide = 5-formamido-1-(5-phospho-D-ribosyl)imidazole-4-carboxamide + (6S)-5,6,7,8-tetrahydrofolate [RHEA:22192]

Sub-pathway: N(1)-(5-phospho-D-ribosyl)glycinamide from 5-phospho-alpha-D-ribose 1-diphosphate
Step 1 of 2: amidophosphoribosyltransferase (EC 2.4.2.14). Genes: purF (ACS04_13800, A0A0J6XSH0)
  5-phospho-beta-D-ribosylamine + L-glutamate + diphosphate = 5-phospho-alpha-D-ribose 1-diphosphate + L-glutamine + H2O [RHEA:14905]
Step 2 of 2: phosphoribosylamine--glycine ligase (EC 6.3.4.13). Genes: purD (ACS04_30085, A0A0J7AAE7)
  5-phospho-beta-D-ribosylamine + glycine + ATP = N(1)-(5-phospho-beta-D-ribosyl)glycinamide + ADP + phosphate + H(+) [RHEA:17453]

Sub-pathway: N(2)-formyl-N(1)-(5-phospho-D-ribosyl)glycinamide from N(1)-(5-phospho-D-ribosyl)glycinamide (10-formyl THF route)
Step 1 of 1: phosphoribosylglycinamide formyltransferase 1 (EC 2.1.2.2). Genes: purN (ACS04_00020, A0A0J6XUL8)
  N(1)-(5-phospho-beta-D-ribosyl)glycinamide + (6R)-10-formyltetrahydrofolate = N(2)-formyl-N(1)-(5-phospho-beta-D-ribosyl)glycinamide + (6S)-5,6,7,8-tetrahydrofolate + H(+) [RHEA:15053]

Sub-pathway: 5-amino-1-(5-phospho-D-ribosyl)imidazole from N(2)-formyl-N(1)-(5-phospho-D-ribosyl)glycinamide
Step 1 of 2: phosphoribosylformylglycinamidine synthase (EC 6.3.5.3). Genes: purS (ACS04_13770, A0A0J6XSG7)
  N(2)-formyl-N(1)-(5-phospho-beta-D-ribosyl)glycinamide + L-glutamine + ATP + H2O = 2-formamido-N(1)-(5-O-phospho-beta-D-ribosyl)acetamidine + L-glutamate + ADP + phosphate + H(+) [RHEA:17129]
Step 1 of 2: phosphoribosylformylglycinamidine synthase (EC 6.3.5.3); glutaminase (EC 3.5.1.2). Genes: purQ (ACS04_13775, A0A0J6XR21)
  N(2)-formyl-N(1)-(5-phospho-beta-D-ribosyl)glycinamide + L-glutamine + ATP + H2O = 2-formamido-N(1)-(5-O-phospho-beta-D-ribosyl)acetamidine + L-glutamate + ADP + phosphate + H(+) [RHEA:17129]
  L-glutamine + H2O = L-glutamate + NH4(+) [RHEA:15889]
Step 2 of 2: phosphoribosylformylglycinamidine cyclo-ligase (EC 6.3.3.1). Genes: purM (ACS04_13805, A0A0J6XR24)
  2-formamido-N(1)-(5-O-phospho-beta-D-ribosyl)acetamidine + ATP = 5-amino-1-(5-phospho-beta-D-ribosyl)imidazole + ADP + phosphate + H(+) [RHEA:23032]

Sub-pathway: 5-amino-1-(5-phospho-D-ribosyl)imidazole-4-carboxylate from 5-amino-1-(5-phospho-D-ribosyl)imidazole (N5-CAIR route)
Step 1 of 2: 5-(carboxyamino)imidazole ribonucleotide synthase (EC 6.3.4.18). Genes: purK (ACS04_25410, A0A0J6XLJ4)
  5-amino-1-(5-phospho-beta-D-ribosyl)imidazole + hydrogencarbonate + ATP = 5-carboxyamino-1-(5-phospho-D-ribosyl)imidazole + ADP + phosphate + 2 H(+) [RHEA:19317]
Step 2 of 2: 5-(carboxyamino)imidazole ribonucleotide mutase (EC 5.4.99.18). Genes: purE (ACS04_25405, A0A0J6XIP7)
  5-carboxyamino-1-(5-phospho-D-ribosyl)imidazole + H(+) = 5-amino-1-(5-phospho-D-ribosyl)imidazole-4-carboxylate [RHEA:13193]

Sub-pathway: 5-amino-1-(5-phospho-D-ribosyl)imidazole-4-carboxamide from 5-amino-1-(5-phospho-D-ribosyl)imidazole-4-carboxylate
Step 1 of 2: phosphoribosylaminoimidazolesuccinocarboxamide synthase (EC 6.3.2.6). Genes: purC (ACS04_13735, A0A0J6XPR3)
  5-amino-1-(5-phospho-D-ribosyl)imidazole-4-carboxylate + L-aspartate + ATP = (2S)-2-[5-amino-1-(5-phospho-beta-D-ribosyl)imidazole-4-carboxamido]succinate + ADP + phosphate + 2 H(+) [RHEA:22628]
Step 2 of 2: adenylosuccinate lyase (EC 4.3.2.2). Genes: ACS04_13645 (A0A0J6XSN8)
  N(6)-(1,2-dicarboxyethyl)-AMP = fumarate + AMP [RHEA:16853]
  (2S)-2-[5-amino-1-(5-phospho-beta-D-ribosyl)imidazole-4-carboxamido]succinate = 5-amino-1-(5-phospho-beta-D-ribosyl)imidazole-4-carboxamide + fumarate [RHEA:23920]

Sub-pathway: formate from 10-formyl-5,6,7,8-tetrahydrofolate
Step 1 of 1: formyltetrahydrofolate deformylase (EC 3.5.1.10). Genes: purU (ACS04_09765, A0A0J6XUU0)
  (6R)-10-formyltetrahydrofolate + H2O = (6S)-5,6,7,8-tetrahydrofolate + formate + H(+) [RHEA:19833]

Pathway: IMP biosynthesis via de novo pathway (purine metabolism) in Streptomyces roseus.
